Pathway: Glycerophospholipid metabolism - Eikenella corrodens
KEGG pathway ecor00564
Organism: Eikenella corrodens (Prokaryotes > Bacteria > Betaproteobacteria > Eikenella)
The steps and any description are KEGG's general ones. This genome's genes are matched to them by orthology.
Class: Metabolism > Lipid metabolism

Phosphatidylethanolamine (PE) biosynthesis, PA => PS => PE (module M00093, complete in this genome):
Step 1: Phosphatidate => CDP-diacylglycerol. CTP + Phosphatidate <=> Diphosphate + CDP-diacylglycerol (R01799, EC 2.7.7.41). Catalysed by phosphatidate cytidylyltransferase: cdsA_1 (SAMEA4412678_0631), cdsA_2 (SAMEA4412678_0963).
Step 2: CDP-diacylglycerol => Phosphatidylserine. CDP-diacylglycerol + L-Serine <=> CMP + Phosphatidylserine (R01800, EC 2.7.8.8). Catalysed by CDP-diacylglycerol---serine O-phosphatidyltransferase: SAMEA4412678_0914.
Step 3: Phosphatidylserine => Phosphatidylethanolamine. Phosphatidylserine <=> Phosphatidylethanolamine + CO2 (R02055, EC 4.1.1.65). Catalysed by phosphatidylserine decarboxylase: SAMEA4412678_0413.

Further reactions:
- 1,2-Diacyl-sn-glycerol => Phosphatidate. ATP + 1,2-Diacyl-sn-glycerol <=> ADP + Phosphatidate (R02240, EC 2.7.1.107). Catalysed by diacylglycerol kinase (ATP): dgkA (SAMEA4412678_0314).
- Phosphatidylcholine => 1-Acyl-sn-glycero-3-phosphocholine. Phosphatidylcholine + H2O <=> 1-Acyl-sn-glycero-3-phosphocholine + Fatty acid (R01315, EC 3.1.1.4). Catalysed by phospholipase A1/A2: SAMEA4412678_1552.
- Phosphatidylcholine => 2-Acyl-sn-glycero-3-phosphocholine. Phosphatidylcholine + H2O <=> 2-Acyl-sn-glycero-3-phosphocholine + Fatty acid (R01316, EC 3.1.1.32). Catalysed by phospholipase A1/A2: SAMEA4412678_1552.
- sn-Glycerol 3-phosphate <=> Glycerone phosphate. sn-Glycerol 3-phosphate + NAD+ <=> Glycerone phosphate + NADH + H+ (R00842, EC 1.1.1.94). Catalysed by glycerol-3-phosphate dehydrogenase (NAD(P)+): gpsA (SAMEA4412678_0589).
- 1-Acyl-sn-glycerol 3-phosphate => Phosphatidate. Phosphatidate + CoA <=> 1-Acyl-sn-glycerol 3-phosphate + Acyl-CoA (R02241, EC 2.3.1.51). Catalysed by 1-acyl-sn-glycerol-3-phosphate acyltransferase: plsC_3 (SAMEA4412678_1625), plsC_1 (SAMEA4412678_0387), plsC_2 (SAMEA4412678_0460).
- sn-Glycerol 3-phosphate <=> Glycerone phosphate. sn-Glycerol 3-phosphate + NADP+ <=> Glycerone phosphate + NADPH + H+ (R00844, EC 1.1.1.94). Catalysed by glycerol-3-phosphate dehydrogenase (NAD(P)+): gpsA.
- sn-Glycerol 3-phosphate => 1-Acyl-sn-glycerol 3-phosphate. Acyl phosphate + sn-Glycerol 3-phosphate <=> 1-Acyl-sn-glycerol 3-phosphate + Orthophosphate (R12241, EC 2.3.1.275). Catalysed by acyl phosphate:glycerol-3-phosphate acyltransferase: plsY (SAMEA4412678_1367).
- Phosphatidylserine => 2-Acyl-sn-glycero-3-phosphoserine. Phosphatidylserine + H2O <=> 2-Acyl-sn-glycero-3-phosphoserine + Fatty acid (R04034, EC 3.1.1.32). Catalysed by phospholipase A1/A2: SAMEA4412678_1552.
- Phosphatidylethanolamine => 1-Acyl-sn-glycero-3-phosphoethanolamine. Phosphatidylethanolamine + H2O <=> 1-Acyl-sn-glycero-3-phosphoethanolamine + Fatty acid (R02053, EC 3.1.1.4). Catalysed by phospholipase A1/A2: SAMEA4412678_1552.
- Phosphatidylethanolamine => 2-Acyl-sn-glycero-3-phosphoethanolamine. Phosphatidylethanolamine + H2O <=> 2-Acyl-sn-glycero-3-phosphoethanolamine + Fatty acid (R02054, EC 3.1.1.32). Catalysed by phospholipase A1/A2: SAMEA4412678_1552.
- CDP-diacylglycerol => Phosphatidylglycerophosphate. CDP-diacylglycerol + sn-Glycerol 3-phosphate <=> CMP + Phosphatidylglycerophosphate (R01801, EC 2.7.8.5). Catalysed by CDP-diacylglycerol---glycerol-3-phosphate 3-phosphatidyltransferase: pgsA (SAMEA4412678_1735).
- Phosphatidylglycerophosphate => Phosphatidylglycerol. Phosphatidylglycerophosphate + H2O <=> Phosphatidylglycerol + Orthophosphate (R02029, EC 3.1.3.27). Catalysed by phosphatidylglycerophosphatase A: pgpA (SAMEA4412678_2014).
- Phosphatidylglycerol => Cardiolipin. 2 Phosphatidylglycerol <=> Cardiolipin + Glycerol (R07390, EC 2.7.8.-). Catalysed by cardiolipin synthase A/B: cls_2 (SAMEA4412678_2028), cls_1 (SAMEA4412678_0640).

Modules complete in this genome:
- Phosphatidylethanolamine (PE) biosynthesis, PA => PS => PE (M00093)
